A KEGG organism pathway
Organism: Tatumella citrea (Prokaryotes > Bacteria > Enterobacteria > Tatumella)
The steps and any description are KEGG's general ones. This genome's genes are matched to them by orthology.

[Interactions and regulation (reference wiring, genes placed by orthology)]
A7K98_14360 [ptsI] activates A7K98_14355 [ptsH] by phosphorylation.
A7K98_14355 [ptsH] activates A7K98_14365 [crr], A7K98_06105 [nagE], A7K98_16365 [bglF]/A7K98_17560 [bglF]/A7K98_13115 [bglF], the complex of A7K98_08650 [treB] + A7K98_14365 [crr], the complex of A7K98_04370 [celB] + A7K98_04375 [celA] + A7K98_04365 [celC], A7K98_02065 [mtlA], the complex of A7K98_04345 [manZ] + A7K98_04340 [manY] + A7K98_04335 [manX], the complex of A7K98_15215 [gatB] + A7K98_15210 [gatC] + A7K98_15205 [gatA] and the complex of A7K98_09230 [ulaA] + A7K98_07280 [ulaC] + A7K98_07275 [ulaB]/A7K98_09235 [ulaB] by phosphorylation.
A7K98_14365 [crr] is linked to D-Glucose 6-phosphate (relation type not given).
The complex of A7K98_04345 [manZ] + A7K98_04340 [manY] + A7K98_04335 [manX] is linked to D-Mannose 6-phosphate (relation type not given).
A7K98_06105 [nagE] is linked to N-Acetyl-D-glucosamine 6-phosphate (relation type not given).
A7K98_14365 [crr] is linked to Maltose 6'-phosphate/D-Glucose 6-phosphate (relation type not given).
A7K98_16365 [bglF]/A7K98_17560 [bglF]/A7K98_13115 [bglF] is linked to Arbutin 6-phosphate/Salicin 6-phosphate (relation type not given).
A7K98_14365 [crr] is linked to Arbutin 6-phosphate/Salicin 6-phosphate/6-Phospho-beta-D-glucosyl-(1,4)-D-glucose (relation type not given).
A7K98_14365 [crr] is linked to N-Acetylmuramic acid 6-phosphate (relation type not given).
The complex of A7K98_08650 [treB] + A7K98_14365 [crr] is linked to alpha,alpha'-Trehalose 6-phosphate (relation type not given).
The complex of A7K98_15215 [gatB] + A7K98_15210 [gatC] + A7K98_15205 [gatA] is linked to Galactitol 1-phosphate (relation type not given).
A7K98_02065 [mtlA] is linked to D-Mannitol 1-phosphate (relation type not given).
The complex of A7K98_09230 [ulaA] + A7K98_07280 [ulaC] + A7K98_07275 [ulaB]/A7K98_09235 [ulaB] is linked to L-Ascorbate 6-phosphate (relation type not given).
The complex of A7K98_04370 [celB] + A7K98_04375 [celA] + A7K98_04365 [celC] is linked to N,N'-Diacetylchitobiose 6'-phosphate/6-Phospho-beta-D-glucosyl-(1,4)-D-glucose (relation type not given).
A7K98_14360 [ptsI] activates A7K98_13405 [fruB]/A7K98_14355 [ptsH] by phosphorylation.
A7K98_13405 [fruB]/A7K98_14355 [ptsH] activates A7K98_13395 [fruA] by phosphorylation.
D-Glucose is linked to A7K98_14365 [crr] (relation type not given).
D-Mannose is linked to the complex of A7K98_04345 [manZ] + A7K98_04340 [manY] + A7K98_04335 [manX] (relation type not given).
A7K98_13400 [fruK] is linked to beta-D-Fructose 1,6-bisphosphate (relation type not given).
N-Acetyl-D-glucosamine is linked to A7K98_06105 [nagE] (relation type not given).
Maltose/D-Glucose is linked to A7K98_14365 [crr] (relation type not given).
A7K98_04475 [ptsP] activates A7K98_01030 [ptsO] by phosphorylation.
A7K98_01030 [ptsO] activates A7K98_01040 [ptsN] by phosphorylation.
Arbutin/Salicin is linked to A7K98_16365 [bglF]/A7K98_17560 [bglF]/A7K98_13115 [bglF] (relation type not given).
Arbutin/Salicin/Cellobiose is linked to A7K98_14365 [crr] (relation type not given).
Nitrogen is linked to A7K98_01040 [ptsN] (relation type not given).
alpha,alpha-Trehalose is linked to the complex of A7K98_08650 [treB] + A7K98_14365 [crr] (relation type not given).
N-Acetylmuramate is linked to A7K98_14365 [crr] (relation type not given).
Galactitol is linked to the complex of A7K98_15215 [gatB] + A7K98_15210 [gatC] + A7K98_15205 [gatA] (relation type not given).
Mannitol is linked to A7K98_02065 [mtlA] (relation type not given).
Ascorbate is linked to the complex of A7K98_09230 [ulaA] + A7K98_07280 [ulaC] + A7K98_07275 [ulaB]/A7K98_09235 [ulaB] (relation type not given).
Cellobiose/Chitobiose is linked to the complex of A7K98_04370 [celB] + A7K98_04375 [celA] + A7K98_04365 [celC] (relation type not given).

[Genes]
A7K98_14360: phosphoenolpyruvate--protein phosphotransferase [K08483; EC 2.7.3.9]
A7K98_14355: PTS sugar transporter [K02784]
A7K98_14365: PTS glucose transporter subunit IIA [K02777; EC 2.7.1.-]
A7K98_06105: PTS N-acetyl glucosamine transporter subunit IIABC [K02804; EC 2.7.1.193]
A7K98_16365: hypothetical protein [K02757; EC 2.7.1.-]
A7K98_17560: PTS beta-glucoside transporter subunit EIIBCA [K02757; EC 2.7.1.-]
A7K98_13115: hypothetical protein [K02757; EC 2.7.1.-]
A7K98_08650: PTS trehalose transporter subunit IIBC [K02819; EC 2.7.1.201]
A7K98_02065: PTS mannitol transporter subunit IICBA [K02800; EC 2.7.1.197]
A7K98_04365: molecular chaperone TorD [K02759; EC 2.7.1.196, 2.7.1.205]
A7K98_04375: PTS sugar transporter subunit IIB [K02760; EC 2.7.1.196, 2.7.1.205]
A7K98_04370: PTS cellobiose transporter subunit IIC [K02761]
A7K98_04335: PTS mannose transporter subunit IIAB [K02794; EC 2.7.1.191]
A7K98_04340: PTS mannose/fructose/sorbose transporter subunit IIC [K02795]
A7K98_04345: PTS mannose transporter subunit IID [K02796]
A7K98_15205: PTS glucose transporter subunit IIA [K02773; EC 2.7.1.200]
A7K98_15215: PTS galactitol transporter subunit IIB [K02774; EC 2.7.1.200]
A7K98_15210: PTS sugar transporter subunit IIC [K02775]
A7K98_07280: hypothetical protein [K02821; EC 2.7.1.194]
A7K98_07275: hypothetical protein [K02822; EC 2.7.1.194]
A7K98_09235: PTS L-ascorbate transporter subunit IIB [K02822; EC 2.7.1.194]
A7K98_09230: PTS ascorbate transporter subunit IIC [K03475]
A7K98_13405: bifunctional PTS fructose transporter subunit IIA/HPr protein [K11183; EC 2.7.1.202]
A7K98_13395: PTS fructose transporter subunit IIBC [K02770; EC 2.7.1.202]
A7K98_13400: 1-phosphofructokinase [K00882; EC 2.7.1.56]
A7K98_04475: phosphoenolpyruvate--protein phosphotransferase PtsP [K08484; EC 2.7.3.9]
A7K98_01030: phosphohistidinoprotein-hexose phosphotransferase [K08485]
A7K98_01040: PTS IIA-like nitrogen-regulatory protein PtsN [K02806; EC 2.7.1.-]

This pathway is Phosphotransferase system (PTS) - Tatumella citrea.
KEGG pathway tci02060
Class: Environmental Information Processing > Membrane transport

The phosphoenolpyruvate (PEP)-dependent phosphotransferase system (PTS) is a major mechanism used by bacteria for uptake of carbohydrates, particularly hexoses, hexitols, and disaccharides, where the source of energy is from PEP. The PTS consists of two general components, enzyme I (EI) and histidine phosphocarrier protein (HPr), and of membrane-bound sugar specific permeases (enzymes II). Each enzyme II (EII) complex consists of one or two hydrophobic integral membrane domains (domains C and D) and two hydrophilic domains (domains A and B). EII complexes may exist as distinct proteins or as a single multidomain protein. The PTS catalyzes the uptake of carbohydrates and their conversion into their respective phosphoesters during transport. There are four successive phosphoryl transfers in the PTS. Initial autophosphorylation of EI, using PEP as a substrate, is followed by transfer of the phosphoryl group from EI to HPr. EIIA catalyzes the self-phosphoryl transfer from HPr after which the phosphoryl group is transferred to histidine or cysteine residues of EIIB. The sugar is transported through the membrane-bound EIIC and is phosphorylated by the appropriate sugar-specific EIIB.
